Protein modification > phosphorylation > protein kinase (TLK)
Setaria viridis, MapMan bin assignment (PLAZA 5.0)

Identifier: 18.4.20
Parent bin: Protein modification > phosphorylation

Genes assigned to this bin (1):
- LOC117837883 (serine/threonine-protein kinase TOUSLED)
